One subsystem of EMBL GEMs Litorimicrobium taeanense DSM 22007, a genome-scale metabolic model of Litorimicrobium taeanense DSM 22007: 4 reactions and 2 genes.
The model file names no subsystems; reactions are grouped by the subsystem or pathway that their identifiers have in BiGG, VMH, KEGG or MetaCyc, so a group may be only a fragment of its pathway.

1. Fatty acid biosynthesis (n-C20:0)
   3 H+ + Malonyl-[acyl-carrier protein] + 2 NADPH + Octadecanoyl-ACP (n-C18:0ACP) => Acyl carrier protein + CO2 + H2O + 2 NADP+ + Eicosanoyl-ACP (n-C20:0)  (cytosol)

2. B-ketoacyl synthetase (octadecanoate), EC 2.3.1.41
   Acetyl-CoA + 23 H+ + 8 Malonyl-CoA + 16 NADPH => 8 CO2 + 9 CoA + 7 H2O + 16 NADP+ + Octadecanoate (n-C18:0)  (cytosol)
   Genes: WP_090266662.1 and WP_090267246.1

3. B-ketoacyl synthetase (n-C18:1)
   Acetyl-CoA + 22 H+ + 8 Malonyl-CoA + 15 NADPH => 8 CO2 + 9 CoA + 7 H2O + 15 NADP+ + Octadecenoate (n-C18:1)  (cytosol)
   Genes: WP_090266662.1 and WP_090267246.1

4. B-ketoacyl synthetase (n-C16:1)
   Acetyl-CoA + 19 H+ + 7 Malonyl-CoA + 13 NADPH => 7 CO2 + 8 CoA + 6 H2O + Hexadecenoate (n-C16:1) + 13 NADP+  (cytosol)
   Genes: WP_090266662.1 and WP_090267246.1

Genes: WP_090266662.1, WP_090267246.1

Subsystem: Fatty acid synthesis